Organism: Streptomyces griseorubiginosus. Proteins placed by automatic annotation (unreviewed entries).

Sub-pathway: L-homoserine from L-aspartate
Step 2 of 3: aspartate-semialdehyde dehydrogenase (EC 1.2.1.11). Genes: asd (AQJ54_31090, A0A101RV61), asd (AQJ54_07560, A0A117R3U1)
  L-aspartate 4-semialdehyde + phosphate + NADP(+) = 4-phospho-L-aspartate + NADPH + H(+) [RHEA:24284]
Step 3 of 3: homoserine dehydrogenase (EC 1.1.1.3). Genes: AQJ54_04525 (A0A117P4V3)
  L-homoserine + NAD(+) = L-aspartate 4-semialdehyde + NADH + H(+) [RHEA:15757]
  L-homoserine + NADP(+) = L-aspartate 4-semialdehyde + NADPH + H(+) [RHEA:15761]

Sub-pathway: L-methionine from L-homocysteine (MetH route)
Step 1 of 1: methionine synthase (EC 2.1.1.13). Genes: AQJ54_27260 (A0A117QZX3)
  (6S)-5-methyl-5,6,7,8-tetrahydrofolate + L-homocysteine = (6S)-5,6,7,8-tetrahydrofolate + L-methionine [RHEA:11172]

Sub-pathway: O-acetyl-L-homoserine from L-homoserine
Step 1 of 1: homoserine O-acetyltransferase (EC 2.3.1.31). Genes: metXA (AQJ54_34405, A0A101RSQ3)
  L-homoserine + acetyl-CoA = O-acetyl-L-homoserine + CoA [RHEA:13701]

Pathway: L-methionine biosynthesis via de novo pathway (amino-acid biosynthesis) in Streptomyces griseorubiginosus.
